# CDK5R1
Organism: Homo sapiens
Evidence: text mining, prediction, high-throughput screens or automatic expansion of pathway diagrams; not curated as such by hand
Identifier: Q15078
Protein name: Cyclin-dependent kinase 5 activator 1

Text-mined or predicted regulation:
- Transcription factors without a cited paper, each regulates transcription of CDK5R1: E2F4, MITF [PAZAR, DoRothEA confidence D]; MYC [RegNetwork, TRED, DoRothEA confidence D]; SOX9 [ReMap, DoRothEA confidence D]